MapMan bin: RNA biosynthesis > RNA polymerase II-dependent transcription > transcription co-activation > TFIId complex
Species: Daucus carota
Database: MapMan bin assignment (PLAZA 5.0)
Identifier: 15.3.4.2
Parent bin: RNA biosynthesis > RNA polymerase II-dependent transcription > transcription co-activation
Child terms with annotated genes: RNA biosynthesis > RNA polymerase II-dependent transcription > transcription co-activation > TFIId complex > TATA-box-binding component (2); RNA biosynthesis > RNA polymerase II-dependent transcription > transcription co-activation > TFIId complex > component TAF15 (2); RNA biosynthesis > RNA polymerase II-dependent transcription > transcription co-activation > TFIId complex > component HAF/TAF1 (2); RNA biosynthesis > RNA polymerase II-dependent transcription > transcription co-activation > TFIId complex > component TAF2 (1); RNA biosynthesis > RNA polymerase II-dependent transcription > transcription co-activation > TFIId complex > component TAF4 (3); RNA biosynthesis > RNA polymerase II-dependent transcription > transcription co-activation > TFIId complex > component TAF7 (1); RNA biosynthesis > RNA polymerase II-dependent transcription > transcription co-activation > TFIId complex > component TAF8 (3); RNA biosynthesis > RNA polymerase II-dependent transcription > transcription co-activation > TFIId complex > component TAF11 (1); RNA biosynthesis > RNA polymerase II-dependent transcription > transcription co-activation > TFIId complex > component SPT3/TAF13 (2); RNA biosynthesis > RNA polymerase II-dependent transcription > transcription co-activation > TFIId complex > component TAF14 (1)

RNA biosynthesis > RNA polymerase II-dependent transcription > transcription co-activation > TFIId complex > TATA-box-binding component (2):
- DCAR_016867
- DCAR_009248

RNA biosynthesis > RNA polymerase II-dependent transcription > transcription co-activation > TFIId complex > component TAF15 (2):
DCAR_002562, DCAR_030406

RNA biosynthesis > RNA polymerase II-dependent transcription > transcription co-activation > TFIId complex > component HAF/TAF1 (2):
DCAR_019148, DCAR_008727

RNA biosynthesis > RNA polymerase II-dependent transcription > transcription co-activation > TFIId complex > component TAF2 (1):
DCAR_001432

RNA biosynthesis > RNA polymerase II-dependent transcription > transcription co-activation > TFIId complex > component TAF4 (3):
- DCAR_012809
- DCAR_008851
- DCAR_001680

RNA biosynthesis > RNA polymerase II-dependent transcription > transcription co-activation > TFIId complex > component TAF7 (1):
DCAR_009024

RNA biosynthesis > RNA polymerase II-dependent transcription > transcription co-activation > TFIId complex > component TAF8 (3):
DCAR_025438, DCAR_014609, DCAR_020821

RNA biosynthesis > RNA polymerase II-dependent transcription > transcription co-activation > TFIId complex > component TAF11 (1):
DCAR_007769

RNA biosynthesis > RNA polymerase II-dependent transcription > transcription co-activation > TFIId complex > component SPT3/TAF13 (2):
DCAR_030468, DCAR_002518

RNA biosynthesis > RNA polymerase II-dependent transcription > transcription co-activation > TFIId complex > component TAF14 (1):
- DCAR_016614
